A KEGG organism pathway
Organism: Peptostreptococcus porci GAI11004
Derived from the reference map by orthology, which does not show that the pathway is active here.
Only part of this genome's gene assignments is listed here.

## Reactions
  D-Glyceraldehyde 3-phosphate <=> 3-Phospho-D-glyceroyl phosphate. D-Glyceraldehyde 3-phosphate + Orthophosphate + NAD+ <=> 3-Phospho-D-glyceroyl phosphate + NADH + H+ (R01061, EC 1.2.1.12). Catalysed by glyceraldehyde 3-phosphate dehydrogenase (phosphorylating): gap_1 (GAI11004_04650).
  Phosphoenolpyruvate => Pyruvate. ATP + Pyruvate <=> ADP + Phosphoenolpyruvate (R00200, EC 2.7.1.40). Catalysed by pyruvate kinase: pyk (GAI11004_13790).

Name of this pathway: Glycolysis / Gluconeogenesis - Peptostreptococcus porci GAI11004
KEGG pathway ppoc00010
Class: Metabolism > Carbohydrate metabolism

Glycolysis is the process of converting glucose into pyruvate and generating small amounts of ATP (energy) and NADH (reducing power). It is a central pathway that produces important precursor metabolites: six-carbon compounds of glucose-6P and fructose-6P and three-carbon compounds of glycerone-P, glyceraldehyde-3P, glycerate-3P, phosphoenolpyruvate, and pyruvate. Acetyl-CoA, another important precursor metabolite, is produced by oxidative decarboxylation of pyruvate. When the enzyme genes of this pathway are examined in completely sequenced genomes, the reaction steps of three-carbon compounds from glycerone-P to pyruvate form a conserved core module, which is found in almost all organisms and which sometimes contains operon structures in bacterial genomes. Gluconeogenesis is a synthesis pathway of glucose from noncarbohydrate precursors. It is essentially a reversal of glycolysis with minor variations of alternative paths.
